L-phenylalanine degradation in Zootermopsis nevadensis

Class: Amino-acid degradation. Proteins placed by automatic annotation (unreviewed entries).

Sub-pathway: acetoacetate and fumarate from L-phenylalanine
Step 2 of 6: tyrosine transaminase (EC 2.6.1.5); aromatic-amino-acid transaminase (EC 2.6.1.57). Genes: L798_10529 (A0A067RAG0)
  L-tyrosine + 2-oxoglutarate = 3-(4-hydroxyphenyl)pyruvate + L-glutamate [RHEA:15093]
Step 4 of 6: homogentisate 1,2-dioxygenase (EC 1.13.11.5). Genes: L798_01943 (A0A067QV44)
  homogentisate + O2 = 4-maleylacetoacetate + H(+) [RHEA:15449]
Step 5 of 6: maleylacetoacetate isomerase (EC 5.2.1.2); glutathione transferase (EC 2.5.1.18). Genes: L798_07990 (A0A067QP86)
  4-maleylacetoacetate = 4-fumarylacetoacetate [RHEA:14817]
  RX + glutathione = an S-substituted glutathione + a halide anion + H(+) [RHEA:16437]
Step 6 of 6: fumarylacetoacetase (EC 3.7.1.2). Genes: L798_14548 (A0A067QRX8)
  4-fumarylacetoacetate + H2O = acetoacetate + fumarate + H(+) [RHEA:10244]
